Formaldehyde degradation in Oleiagrimonas soli

Class: One-carbon metabolism. Proteins placed by automatic annotation (unreviewed entries).

Sub-pathway: formate from formaldehyde (glutathione route)
Step 1 of 3: S-(hydroxymethyl)glutathione synthase (EC 4.4.1.22). Genes: gfa (LF63_0101470, A0A099CZQ3)
  S-(hydroxymethyl)glutathione = glutathione + formaldehyde [RHEA:22488]
